XMP biosynthesis via de novo pathway in Collichthys lucidus

Class: Purine metabolism. Proteins placed by automatic annotation (unreviewed entries).

Sub-pathway: XMP from IMP
Step 1 of 1: IMP dehydrogenase (EC 1.1.1.205). Genes: IMPDH (D9C73_007442, A0A4U5UFN9), IMPDH (D9C73_011364, A0A4U5UQF1), IMPDH (D9C73_024934, A0A4U5VRF2)
  IMP + NAD(+) + H2O = XMP + NADH + H(+) [RHEA:11708]
